Organism: Pradoshia eiseniae. Proteins placed by automatic annotation (unreviewed entries).

Member: UDP-N-acetylglucosamine diphosphorylase (EC 2.7.7.23); glucosamine-1-phosphate N-acetyltransferase (EC 2.3.1.157). Genes: glmU (CYL18_16985, A0A2S7MVW2)
  N-acetyl-alpha-D-glucosamine 1-phosphate + UTP + H(+) = UDP-N-acetyl-alpha-D-glucosamine + diphosphate [RHEA:13509]
  alpha-D-glucosamine 1-phosphate + acetyl-CoA = N-acetyl-alpha-D-glucosamine 1-phosphate + CoA + H(+) [RHEA:13725]

Pathway: LPS lipid A biosynthesis (bacterial outer membrane biogenesis) in Pradoshia eiseniae.
